Organism: Arabidopsis thaliana
Source: MapMan bin assignment (PLAZA 5.0)

Genes assigned to this bin (4):
AGO6 AGO4 AT5G21030 AGO9

MapMan bin: Chromatin organisation > DNA methylation > RNA-directed DNA methylation (RdDM) pathway > siRNA-integrating factor (AGO)
Identifier: 12.5.1.13
Parent bin: Chromatin organisation > DNA methylation > RNA-directed DNA methylation (RdDM) pathway
